# Homologous recombination - Xanthomonas tesorieronis
KEGG pathway xts03440
Organism: Xanthomonas tesorieronis (Prokaryotes > Bacteria > other Gammaproteobacteria > Xanthomonas)
Derived from the reference map by orthology, which does not show that the pathway is active here.
Only part of this genome's gene assignments is listed here.
Class: Genetic Information Processing > Replication and repair

[Genes]
pnp (AB3X08_13965): polyribonucleotide nucleotidyltransferase [K00962; EC 2.7.7.8]
ruvC (AB3X08_06075): crossover junction endodeoxyribonuclease RuvC [K01159; EC 3.1.21.10]
AB3X08_09725: replicative DNA helicase [K02314; EC 5.6.2.3]
dnaG (AB3X08_02615): DNA primase [K02316; EC 2.7.7.101]
polA (AB3X08_21575): DNA polymerase I [K02335; EC 2.7.7.7]
dnaE (AB3X08_08155): DNA polymerase III subunit alpha [K02337; EC 2.7.7.7]
dnaN (AB3X08_00010): DNA polymerase III subunit beta [K02338; EC 2.7.7.7]
holA (AB3X08_14480): DNA polymerase III subunit delta [K02340; EC 2.7.7.7]
dnaQ (AB3X08_16410): DNA polymerase III subunit epsilon [K02342; EC 2.7.7.7]
dnaX (AB3X08_16335): DNA polymerase III subunit gamma/tau [K02343; EC 2.7.7.7]
ruvA (AB3X08_06080): Holliday junction branch migration protein RuvA [K03550]
ruvB (AB3X08_06090): holliday junction DNA helicase RuvB [K03551; EC 5.6.2.4]
recA (AB3X08_12540): recombination protein RecA [K03553]
recX (AB3X08_12535): regulatory protein [K03565]
recD (AB3X08_00790): exodeoxyribonuclease V alpha subunit [K03581; EC 3.1.11.5]
recB (AB3X08_00785): exodeoxyribonuclease V beta subunit [K03582; EC 3.1.11.5]
recC (AB3X08_00780): exodeoxyribonuclease V gamma subunit [K03583; EC 3.1.11.5]
recO (AB3X08_15000): DNA repair protein RecO (recombination protein O) [K03584]
recF (AB3X08_00015): DNA replication and repair protein RecF [K03629]
recN (AB3X08_09855): DNA repair protein RecN (Recombination protein N) [K03631]
recQ (AB3X08_06245): ATP-dependent DNA helicase RecQ [K03654; EC 5.6.2.4]
recG (AB3X08_04920): ATP-dependent DNA helicase RecG [K03655; EC 5.6.2.4]
recJ (AB3X08_11865): single-stranded-DNA-specific exonuclease [K07462; EC 3.1.-.-]
